Organism: Setaria italica
Source: MapMan bin assignment (PLAZA 5.0)

Genes assigned to this bin (5):
Seita.3G224100 Seita.7G089200 Seita.2G097600 Seita.6G192700 Seita.2G050500

MapMan bin: Protein biosynthesis > ribosome biogenesis > large ribosomal subunit (LSU) > LSU proteome > component RPP2
Identifier: 17.1.2.1.47
Parent bin: Protein biosynthesis > ribosome biogenesis > large ribosomal subunit (LSU) > LSU proteome
